MapMan bin: Protein homeostasis > ubiquitin-proteasome system > ubiquitin-fold protein conjugation > ubiquitin conjugation (ubiquitylation) > ubiquitin-ligase E3 activities > RING-domain E3 ligase activities > RING-H2-class ligase activities > CTL-subclass ligase
Species: Tarenaya hassleriana
Database: MapMan bin assignment (PLAZA 5.0)
Identifier: 19.2.2.1.4.3.3.3
Parent bin: Protein homeostasis > ubiquitin-proteasome system > ubiquitin-fold protein conjugation > ubiquitin conjugation (ubiquitylation) > ubiquitin-ligase E3 activities > RING-domain E3 ligase activities > RING-H2-class ligase activities

Genes assigned to this bin (20):
- THA.LOC104812152
- THA.LOC104806500
- THA.LOC104803874
- THA.LOC104811991
- THA.LOC104804982
- THA.LOC104804377
- THA.LOC104812568
- THA.LOC104799007
- THA.LOC104814968
- THA.LOC104815565
- THA.LOC104819572
- THA.LOC104798754
- THA.LOC104807264
- THA.LOC104815235
- THA.LOC104820487
- THA.LOC104811128
- THA.LOC104814164
- THA.LOC104810450
- THA.LOC104806828
- THA.LOC104803600
